# Protein modification > phosphorylation > CK protein kinase superfamily

Organism: Punica granatum
Source: MapMan bin assignment (PLAZA 5.0)

Protein modification > phosphorylation > CK protein kinase superfamily > protein kinase (CKL) (5):
PGR142G2018, PGR119G1082, PGR102G2797, PGR004G2746, PGR142G0070

Protein modification > phosphorylation > CK protein kinase superfamily > protein kinase (MLK) (4):
PGR102G0712, PGR102G1196, PGR102G1866, PGR142G1969

Identifier: 18.4.4
Parent bin: Protein modification > phosphorylation
Child terms with annotated genes: Protein modification > phosphorylation > CK protein kinase superfamily > protein kinase (CKL) (5); Protein modification > phosphorylation > CK protein kinase superfamily > protein kinase (MLK) (4)
